Organism: Solidesulfovibrio fructosivorans JJ]. Proteins placed by automatic annotation (unreviewed entries).

Sub-pathway: N(1)-(5-phospho-D-ribosyl)glycinamide from 5-phospho-alpha-D-ribose 1-diphosphate
Step 1 of 2: amidophosphoribosyltransferase (EC 2.4.2.14). Genes: purF (DesfrDRAFT_1996, E1JWJ7)
  5-phospho-beta-D-ribosylamine + L-glutamate + diphosphate = 5-phospho-alpha-D-ribose 1-diphosphate + L-glutamine + H2O [RHEA:14905]
Step 2 of 2: phosphoribosylamine--glycine ligase (EC 6.3.4.13). Genes: purD (DesfrDRAFT_2179, E1JX55)
  5-phospho-beta-D-ribosylamine + glycine + ATP = N(1)-(5-phospho-beta-D-ribosyl)glycinamide + ADP + phosphate + H(+) [RHEA:17453]

Sub-pathway: N(2)-formyl-N(1)-(5-phospho-D-ribosyl)glycinamide from N(1)-(5-phospho-D-ribosyl)glycinamide (10-formyl THF route)
Step 1 of 1: phosphoribosylglycinamide formyltransferase 1 (EC 2.1.2.2). Genes: purN (DesfrDRAFT_2593, E1JY78)
  N(1)-(5-phospho-beta-D-ribosyl)glycinamide + (6R)-10-formyltetrahydrofolate = N(2)-formyl-N(1)-(5-phospho-beta-D-ribosyl)glycinamide + (6S)-5,6,7,8-tetrahydrofolate + H(+) [RHEA:15053]

Sub-pathway: N(2)-formyl-N(1)-(5-phospho-D-ribosyl)glycinamide from N(1)-(5-phospho-D-ribosyl)glycinamide (formate route)
Step 1 of 1: phosphoribosylglycinamide formyltransferase 2 (EC 6.3.1.21). Genes: purT (DesfrDRAFT_4061, E1K2G1)
  N(1)-(5-phospho-beta-D-ribosyl)glycinamide + formate + ATP = N(2)-formyl-N(1)-(5-phospho-beta-D-ribosyl)glycinamide + ADP + phosphate + H(+) [RHEA:24829]

Sub-pathway: 5-amino-1-(5-phospho-D-ribosyl)imidazole from N(2)-formyl-N(1)-(5-phospho-D-ribosyl)glycinamide
Step 1 of 2: phosphoribosylformylglycinamidine synthase (EC 6.3.5.3). Genes: purL (DesfrDRAFT_3491, E1K0U1)
  N(2)-formyl-N(1)-(5-phospho-beta-D-ribosyl)glycinamide + L-glutamine + ATP + H2O = 2-formamido-N(1)-(5-O-phospho-beta-D-ribosyl)acetamidine + L-glutamate + ADP + phosphate + H(+) [RHEA:17129]
Step 2 of 2: phosphoribosylformylglycinamidine cyclo-ligase (EC 6.3.3.1). Genes: purM (DesfrDRAFT_1045, E1JTU6)
  2-formamido-N(1)-(5-O-phospho-beta-D-ribosyl)acetamidine + ATP = 5-amino-1-(5-phospho-beta-D-ribosyl)imidazole + ADP + phosphate + H(+) [RHEA:23032]

Sub-pathway: 5-amino-1-(5-phospho-D-ribosyl)imidazole-4-carboxylate from 5-amino-1-(5-phospho-D-ribosyl)imidazole (N5-CAIR route)
Step 2 of 2: 5-(carboxyamino)imidazole ribonucleotide mutase (EC 5.4.99.18). Genes: purE (DesfrDRAFT_2178, E1JX54)
  5-carboxyamino-1-(5-phospho-D-ribosyl)imidazole + H(+) = 5-amino-1-(5-phospho-D-ribosyl)imidazole-4-carboxylate [RHEA:13193]

Sub-pathway: 5-amino-1-(5-phospho-D-ribosyl)imidazole-4-carboxamide from 5-amino-1-(5-phospho-D-ribosyl)imidazole-4-carboxylate
Step 1 of 2: phosphoribosylaminoimidazolesuccinocarboxamide synthase (EC 6.3.2.6). Genes: purC (DesfrDRAFT_0203, E1JRF4)
  5-amino-1-(5-phospho-D-ribosyl)imidazole-4-carboxylate + L-aspartate + ATP = (2S)-2-[5-amino-1-(5-phospho-beta-D-ribosyl)imidazole-4-carboxamido]succinate + ADP + phosphate + 2 H(+) [RHEA:22628]
Step 2 of 2: adenylosuccinate lyase (EC 4.3.2.2). Genes: DesfrDRAFT_1556 (E1JVA7)
  (2S)-2-[5-amino-1-(5-phospho-beta-D-ribosyl)imidazole-4-carboxamido]succinate = 5-amino-1-(5-phospho-beta-D-ribosyl)imidazole-4-carboxamide + fumarate [RHEA:23920]
  N(6)-(1,2-dicarboxyethyl)-AMP = fumarate + AMP [RHEA:16853]

Sub-pathway: formate from 10-formyl-5,6,7,8-tetrahydrofolate
Step 1 of 1: formyltetrahydrofolate deformylase (EC 3.5.1.10). Genes: purU (DesfrDRAFT_1728, E1JVS9)
  (6R)-10-formyltetrahydrofolate + H2O = (6S)-5,6,7,8-tetrahydrofolate + formate + H(+) [RHEA:19833]

Pathway: IMP biosynthesis via de novo pathway (purine metabolism) in Solidesulfovibrio fructosivorans JJ].
